Aminoacyl-tRNA biosynthesis in Kluyveromyces marxianus
Subsystem of Kluyveromyces_marxianus (Yeast-Species-GEMs, models), a genome-scale metabolic model of Kluyveromyces marxianus. It holds 36 reactions and 37 genes.

1. alanyl-tRNA synthetase, EC 6.1.1.7
   ATP + L-alanine + tRNA(Ala) -> Ala-tRNA(Ala) + AMP + diphosphate  (cytoplasm)
   Genes: ALA1

2. amidase, EC 6.3.5.7
   4-guanidinobutanamide + H2O -> 4-guanidinobutanoic acid + ammonium  (cytoplasm)
   Genes: HER2

3. arginyl-tRNA synthetase, EC 6.1.1.19
   ATP + L-arginine + tRNA(Arg) -> AMP + Arg-tRNA(Arg) + diphosphate  (cytoplasm)
   Genes: YDR341C

4. arginyl-tRNA synthetase, EC 6.1.1.19
   ATP + L-arginine + tRNA(Arg) -> AMP + Arg-tRNA(Arg) + diphosphate  (mitochondrion)
   Genes: MSR1

5. Asparaginyl-tRNA synthetase, EC 6.1.1.22
   ATP + L-asparagine + tRNA(Asn) -> AMP + Asn-tRNA(Asn) + diphosphate  (cytoplasm)
   Genes: DED81

6. asparaginyl-tRNA synthetase, miotchondrial, EC 6.1.1.22
   ATP + L-asparagine + tRNA(Asn) -> AMP + Asn-tRNA(Asn) + diphosphate  (mitochondrion)
   Genes: SLM5

7. Aspartyl-tRNA synthetase, EC 6.1.1.12
   ATP + L-aspartate + tRNA(Asp) -> AMP + Asp-tRNA(Asp) + diphosphate  (cytoplasm)
   Genes: DPS1

8. Aspartyl-tRNA synthetase, EC 6.1.1.12
   ATP + L-aspartate + tRNA(Asp) -> AMP + Asp-tRNA(Asp) + diphosphate  (mitochondrion)
   Genes: MSD1

9. cysteinyl-tRNA synthetase, EC 6.1.1.16
   ATP + L-cysteine + tRNA(Cys) -> AMP + Cys-tRNA(Cys) + diphosphate  (cytoplasm)
   Genes: YNL247W

10. glutaminyl-tRNA synthetase, EC 6.1.1.18
   ATP + L-glutamine + tRNA(Gln) -> AMP + diphosphate + Gln-tRNA(Gln)  (cytoplasm)
   Genes: GLN4

11. glutamyl-tRNA synthetase, EC 6.1.1.17
   ATP + L-glutamate + tRNA(Glu) -> AMP + diphosphate + Glu-tRNA(Glu)  (cytoplasm)
   Genes: GUS1

12. glutamyl-tRNA synthetase, EC 6.1.1.17
   ATP + L-glutamate + tRNA(Glu) -> AMP + diphosphate + Glu-tRNA(Glu)  (mitochondrion)
   Genes: MSE1

13. glycyl-tRNA synthetase, EC 6.1.1.14
   ATP + L-glycine + tRNA(Gly) -> AMP + diphosphate + Gly-tRNA(Gly)  (cytoplasm)
   Genes: GRS1 or GRS2

14. histidyl-tRNA synthetase, EC 6.1.1.21
   ATP + L-histidine + tRNA(His) -> AMP + diphosphate + His-tRNA(His)  (cytoplasm)
   Genes: HTS1

15. histidyl-tRNA synthetase, EC 6.1.1.21
   ATP + L-histidine + tRNA(His) -> AMP + diphosphate + His-tRNA(His)  (mitochondrion)
   Genes: HTS1

16. isoleucyl-tRNA synthetase, EC 6.1.1.5
   ATP + L-isoleucine + tRNA(Ile) -> AMP + diphosphate + Ile-tRNA(Ile)  (cytoplasm)
   Genes: ILS1

17. isoleucyl-tRNA synthetase, EC 6.1.1.5
   ATP + L-isoleucine + tRNA(Ile) -> AMP + diphosphate + Ile-tRNA(Ile)  (mitochondrion)
   Genes: ISM1

18. leucyl-tRNA synthetase, EC 6.1.1.4
   ATP + L-leucine + tRNA(Leu) -> AMP + diphosphate + Leu-tRNA(Leu)  (cytoplasm)
   Genes: CDC60

19. leucyl-tRNA synthetase, EC 6.1.1.4
   ATP + L-leucine + tRNA(Leu) -> AMP + diphosphate + Leu-tRNA(Leu)  (mitochondrion)
   Genes: NAM2

20. lysyl-tRNA synthetase, EC 6.1.1.6
   ATP + L-lysine + tRNA(Lys) -> AMP + diphosphate + Lys-tRNA(Lys)  (cytoplasm)
   Genes: KRS1

21. lysyl-tRNA synthetase, EC 6.1.1.6
   ATP + L-lysine + tRNA(Lys) -> AMP + diphosphate + Lys-tRNA(Lys)  (mitochondrion)
   Genes: MSK1

22. methionyl-tRNA synthetase, EC 6.1.1.10
   ATP + L-methionine + tRNA(Met) -> AMP + diphosphate + Met-tRNA(Met)  (cytoplasm)
   Genes: MES1

23. methionyl-tRNA synthetase, EC 6.1.1.10
   ATP + L-methionine + tRNA(Met) -> AMP + diphosphate + Met-tRNA(Met)  (mitochondrion)
   Genes: MSM1

24. methionyl-tRNA formyltransferase, EC 2.1.2.9
   10-formyl-THF + Met-tRNA(Met) -> fMet-tRNA(fMet) + H+ + THF  (mitochondrion)
   Genes: FMT1

25. phenylalanyl-tRNA synthetase, EC 6.1.1.20
   ATP + L-phenylalanine + tRNA(Phe) -> AMP + diphosphate + Phe-tRNA(Phe)  (cytoplasm)
   Genes: FRS2 and FRS1

26. phenylalanyl-tRNA synthetase, EC 6.1.1.20
   ATP + L-phenylalanine + tRNA(Phe) -> AMP + diphosphate + Phe-tRNA(Phe)  (mitochondrion)
   Genes: MSF1

27. prolyl-tRNA synthetase, EC 6.1.1.15
   ATP + L-proline + tRNA(Pro) -> AMP + diphosphate + H+ + Pro-tRNA(Pro)  (cytoplasm)
   Genes: YHR020W

28. seryl-tRNA synthetase, EC 6.1.1.11
   ATP + L-serine + tRNA(Ser) -> AMP + diphosphate + Ser-tRNA(Ser)  (cytoplasm)
   Genes: SES1 or DIA4

29. threonyl-tRNA synthetase, EC 6.1.1.3
   ATP + L-threonine + tRNA(Thr) -> AMP + diphosphate + Thr-tRNA(Thr)  (cytoplasm)
   Genes: THS1

30. threonyl-tRNA synthetase, EC 6.1.1.3
   ATP + L-threonine + tRNA(Thr) -> AMP + diphosphate + Thr-tRNA(Thr)  (mitochondrion)
   Genes: MST1

31. tryptophanyl-tRNA synthetase, EC 6.1.1.2
   ATP + L-tryptophan + tRNA(Trp) -> AMP + diphosphate + Trp-tRNA(Trp)  (cytoplasm)
   Genes: WRS1

32. tryptophanyl-tRNA synthetase, EC 6.1.1.2
   ATP + L-tryptophan + tRNA(Trp) -> AMP + diphosphate + Trp-tRNA(Trp)  (mitochondrion)
   Genes: MSW1

33. tyrosyl-tRNA synthetase, EC 6.1.1.1
   ATP + L-tyrosine + tRNA(Tyr) -> AMP + diphosphate + Tyr-tRNA(Tyr)  (cytoplasm)
   Genes: TYS1

34. tyrosyl-tRNA synthetase, EC 6.1.1.1
   ATP + L-tyrosine + tRNA(Tyr) -> AMP + diphosphate + Tyr-tRNA(Tyr)  (mitochondrion)
   Genes: MSY1

35. valyl-tRNA synthetase, EC 6.1.1.9
   ATP + L-valine + tRNA(Val) -> AMP + diphosphate + Val-tRNA(Val)  (cytoplasm)
   Genes: VAS1

36. valyl-tRNA synthetase, EC 6.1.1.9
   ATP + L-valine + tRNA(Val) -> AMP + diphosphate + Val-tRNA(Val)  (mitochondrion)
   Genes: VAS1

Genes: ALA1, HER2, YDR341C, MSR1, DED81, SLM5, DPS1, MSD1, YNL247W, GLN4, GUS1, MSE1, GRS1, GRS2, HTS1, ILS1, ISM1, CDC60, NAM2, KRS1, MSK1, FMT1, MES1, MSM1, FRS2, FRS1, MSF1, YHR020W, SES1, DIA4, THS1, MST1, WRS1, MSW1, TYS1, MSY1, VAS1